# RNA biosynthesis > RNA polymerase II-dependent transcription > transcription co-activation > MEDIATOR complex > head module > component MED30

Organism: Triticum dicoccoides
Source: MapMan bin assignment (PLAZA 5.0)

Genes assigned to this bin (2):
- LOC119354967 (mediator of RNA polymerase II transcription subunit 30-like)
- LOC119364105 (mediator of RNA polymerase II transcription subunit 30-like)

Identifier: 15.3.4.4.1.10
Parent bin: RNA biosynthesis > RNA polymerase II-dependent transcription > transcription co-activation > MEDIATOR complex > head module
